# PEQU_06548 targets

Organism: Phalaenopsis equestris
Source: PlantRegMap

Genes with the motif in their promoter (223):
PEQU_00021, PEQU_00241, PEQU_00314, PEQU_00535, PEQU_00705, PEQU_00964, PEQU_01374, PEQU_01413, PEQU_01606, PEQU_01608, PEQU_01928, PEQU_02193, PEQU_02266, PEQU_02478, PEQU_02778, PEQU_02870, PEQU_03053, PEQU_03128, PEQU_03344, PEQU_03410, PEQU_04052, PEQU_04169, PEQU_04520, PEQU_04763, PEQU_05017,
PEQU_05118, PEQU_05389, PEQU_05440, PEQU_05478, PEQU_05723, PEQU_05734, PEQU_05751, PEQU_05897, PEQU_06086, PEQU_06090, PEQU_06168, PEQU_06197, PEQU_06453, PEQU_06480, PEQU_06576, PEQU_06592, PEQU_06701, PEQU_06911, PEQU_07153, PEQU_07189, PEQU_07436, PEQU_07686, PEQU_07795, PEQU_07858, PEQU_08027,
PEQU_08243, PEQU_08442, PEQU_08482, PEQU_08486, PEQU_08558, PEQU_08581, PEQU_08826, PEQU_09088, PEQU_09181, PEQU_09189, PEQU_09196, PEQU_09216, PEQU_09217, PEQU_09387, PEQU_09546, PEQU_09704, PEQU_09832, PEQU_09992, PEQU_10199, PEQU_10310, PEQU_10373, PEQU_10421, PEQU_10581, PEQU_10744, PEQU_10773,
PEQU_10775, PEQU_10879, PEQU_10954, PEQU_11099, PEQU_11173, PEQU_11409, PEQU_11475, PEQU_11479, PEQU_11605, PEQU_11690, PEQU_11698, PEQU_11716, PEQU_11990, PEQU_12297, PEQU_12858, PEQU_12917, PEQU_13004, PEQU_13005, PEQU_13197, PEQU_13421, PEQU_13865, PEQU_14609, PEQU_15222, PEQU_15223, PEQU_15308,
PEQU_15392, PEQU_15835, PEQU_16017, PEQU_16023, PEQU_16054, PEQU_16344, PEQU_16376, PEQU_16432, PEQU_16600, PEQU_16839, PEQU_16986, PEQU_17009, PEQU_17260, PEQU_17311, PEQU_17400, PEQU_17628, PEQU_18078, PEQU_18183, PEQU_18237, PEQU_18341, PEQU_18539, PEQU_18540, PEQU_18883, PEQU_19202, PEQU_19214,
PEQU_19245, PEQU_19479, PEQU_19809, PEQU_19813, PEQU_19834, PEQU_20664, PEQU_20718, PEQU_20964, PEQU_21522, PEQU_22086, PEQU_22243, PEQU_22690, PEQU_22756, PEQU_22972, PEQU_23146, PEQU_23279, PEQU_23350, PEQU_23426, PEQU_23621, PEQU_23624, PEQU_23754, PEQU_25260, PEQU_25561, PEQU_25693, PEQU_25694,
PEQU_26139, PEQU_26298, PEQU_27117, PEQU_27196, PEQU_27271, PEQU_27413, PEQU_27599, PEQU_27639, PEQU_28687, PEQU_28814, PEQU_28935, PEQU_28936, PEQU_29397, PEQU_29405, PEQU_29663, PEQU_30037, PEQU_30049, PEQU_30121, PEQU_30216, PEQU_30219, PEQU_30781, PEQU_32371, PEQU_32392, PEQU_32395, PEQU_32757,
PEQU_32999, PEQU_33293, PEQU_33486, PEQU_33579, PEQU_34669, PEQU_34832, PEQU_34848, PEQU_35243, PEQU_35407, PEQU_35481, PEQU_35519, PEQU_36116, PEQU_36308, PEQU_36694, PEQU_36862, PEQU_36888, PEQU_37070, PEQU_37100, PEQU_37309, PEQU_37409, PEQU_37568, PEQU_37621, PEQU_37786, PEQU_37865, PEQU_37895,
PEQU_37923, PEQU_37972, PEQU_38509, PEQU_38634, PEQU_38861, PEQU_39408, PEQU_39581, PEQU_39621, PEQU_39837, PEQU_39885, PEQU_40139, PEQU_40182, PEQU_40300, PEQU_40419, PEQU_40557, PEQU_40821, PEQU_40908, PEQU_41305, PEQU_41371, PEQU_41460, PEQU_41906, PEQU_42047, PEQU_42190
